# Phenylalanine metabolism - Shouchella clausii
KEGG pathway bcl00360
Organism: Shouchella clausii (Prokaryotes > Bacteria > Bacilli > Shouchella)
Derived from the reference map by orthology, which does not show that the pathway is active here.
Class: Metabolism > Amino acid metabolism

## Reactions
* 2-(1,2-Epoxy-1,2-dihydrophenyl)acetyl-CoA <=> 2-Oxepin-2(3H)-ylideneacetyl-CoA (R09837, EC 5.3.3.18). Catalysed by 2-(1,2-epoxy-1,2-dihydrophenyl)acetyl-CoA isomerase: ABC3911.
* 3-Oxo-5,6-dehydrosuberyl-CoA => 5-Carboxy-2-pentenoyl-CoA. 3-Oxo-5,6-dehydrosuberyl-CoA + CoA <=> 5-Carboxy-2-pentenoyl-CoA + Acetyl-CoA (R09839, EC 2.3.1.223). Catalysed by 2-(1,2-epoxy-1,2-dihydrophenyl)acetyl-CoA isomerase: ABC3911.
* (3S)-3-Hydroxyadipyl-CoA => 3-Oxoadipyl-CoA. (3S)-3-Hydroxyadipyl-CoA + NAD+ <=> 3-Oxoadipyl-CoA + NADH + H+ (R06941, EC 1.1.1.157). Catalysed by 3-hydroxybutyryl-CoA dehydrogenase: mmgB (ABC3890).
* Phenylpyruvate <=> L-Phenylalanine. L-Phenylalanine + 2-Oxoglutarate <=> Phenylpyruvate + L-Glutamate (R00694, EC 2.6.1.9). Catalysed by histidinol-phosphate aminotransferase: hisC (ABC1901).
* D-Phenylalanine <=> Phenylpyruvate. D-Phenylalanine + 2-Oxoglutarate <=> Phenylpyruvate + D-Glutamate (R01582, EC 2.6.1.21). Catalysed by D-alanine transaminase: dat (ABC2489).
* 2-Phenylacetamide => Phenylacetic acid. 2-Phenylacetamide + H2O <=> Phenylacetic acid + Ammonia (R02540, EC 3.5.1.4). Catalysed by amidase: ABC2593, ABC3731.
